Organism: Lotus japonicus
Source: MapMan bin assignment (PLAZA 5.0)

Arginine decarboxylase (2):
Lj1g0012396, Lj3g0025349

Agmatine iminohydrolase (1):
Lj4g0008523

N-carbamoylputrescine amidohydrolase (1):
Lj3g0018005

MapMan bin: Polyamine metabolism > putrescine biosynthesis > plastidial/nuclear pathway
Identifier: 8.1.1
Parent bin: Polyamine metabolism > putrescine biosynthesis
Child terms with annotated genes: Polyamine metabolism > putrescine biosynthesis > plastidial/nuclear pathway > arginine decarboxylase (2); Polyamine metabolism > putrescine biosynthesis > plastidial/nuclear pathway > agmatine iminohydrolase (1); Polyamine metabolism > putrescine biosynthesis > plastidial/nuclear pathway > N-carbamoylputrescine amidohydrolase (1)
